Organism: Aquilegia oxysepala
Source: MapMan bin assignment (PLAZA 5.0)

Homogentisate solanesyltransferase (1):
Aqoxy2G00538

MSBQ-methyltransferase (2):
Aqoxy2G03484, Aqoxy5G00385

MapMan bin: Coenzyme metabolism > prenylquinone biosynthesis > plastoquinone biosynthesis
Identifier: 7.8.4
Parent bin: Coenzyme metabolism > prenylquinone biosynthesis
Child terms with annotated genes: Coenzyme metabolism > prenylquinone biosynthesis > plastoquinone biosynthesis > homogentisate solanesyltransferase (HST) (1); Coenzyme metabolism > prenylquinone biosynthesis > plastoquinone biosynthesis > MSBQ-methyltransferase (APG1) (2)
